A KEGG organism pathway
Organism: Nicrophorus vespilloides (burying beetle) (Eukaryotes > Animals > Insects > Coleoptera)
Derived from the reference map by orthology, which does not show that the pathway is active here.

Reactions:
- Imidazole-4-acetaldehyde => Imidazole-4-acetate. Imidazole-4-acetaldehyde + NAD+ + H2O <=> Imidazole-4-acetate + NADH + H+ (R04065, EC 1.2.1.3). Catalysed by aldehyde dehydrogenase (NAD+): 108566612, 108566979, 108569720; aldehyde dehydrogenase family 7 member A1: Aldh7A1 (108564650).
- Carnosine => L-Histidine. Carnosine + H2O <=> beta-Alanine + L-Histidine (R01166, EC 3.4.13.18). Catalysed by cytosolic nonspecific dipeptidase: Cndp2 (108560640), 108566235.
- L-Histidine => Histamine. L-Histidine <=> Histamine + CO2 (R01167, EC 4.1.1.22). Catalysed by histidine decarboxylase: 108567253.
- Carnosine => beta-Alanyl-N(pi)-methyl-L-histidine. S-Adenosyl-L-methionine + Carnosine <=> S-Adenosyl-L-homocysteine + beta-Alanyl-N(pi)-methyl-L-histidine (R02144, EC 2.1.1.22). Catalysed by carnosine N-methyltransferase: 108566317.

Name of this pathway: Histidine metabolism - Nicrophorus vespilloides (burying beetle)
KEGG pathway nvl00340
Class: Metabolism > Amino acid metabolism
